Organism: Mus musculus
Source: Rat Genome Database disease ontology annotations
Evidence codes: ISO sequence orthology

Genes annotated directly (1):
- Frmd5 (FERM domain containing 5): ISO from OMIM; ISO from ClinVar PMID:25741868

Disease: neurodevelopmental disorder with eye movement abnormalities and ataxia
An autosomal dominant intellectual developmental disorder that is characterized by global developmental delay apparent from infancy and that has material basis in heterozygous mutation in the FRMD5 gene on chromosome 15q15. Affected individuals show delayed walking with an unsteady gait, variably impaired intellectual development, learning disabilities, and speech difficulties.
Identifier: DOID:0081275
Synonyms: FRMD5-related condition; NEDEMA
Parent terms: is a autosomal dominant intellectual developmental disorder; is a Ataxia; is a Eye Abnormalities
